RNA biosynthesis > RNA polymerase II-dependent transcription > transcription initiation > TFIIh basal transcription factor complex > core module > component SSL1
Pisum sativum, MapMan bin assignment (PLAZA 5.0)

Identifier: 15.3.3.5.1.2
Parent bin: RNA biosynthesis > RNA polymerase II-dependent transcription > transcription initiation > TFIIh basal transcription factor complex > core module

Genes assigned to this bin (2):
- Psat3g079640
- Psat6g235520
